GMP biosynthesis in Thermogemmatispora aurantia

Class: Purine metabolism. Proteins placed by automatic annotation (unreviewed entries).

Sub-pathway: GMP from XMP (L-Gln route)
Step 1 of 1: GMP synthase (glutamine-hydrolyzing) (EC 6.3.5.2). Genes: guaA (KTAU_35950, A0A5J4KEN9)
  XMP + L-glutamine + ATP + H2O = GMP + L-glutamate + AMP + diphosphate + 2 H(+) [RHEA:11680]
